Menaquinone biosynthesis in Candidatus Nitrospira nitrosa

Class: Quinol/quinone metabolism. Proteins placed by automatic annotation (unreviewed entries).

Sub-pathway: menaquinol from 1,4-dihydroxy-2-naphthoate
Step 2 of 2: demethylmenaquinone methyltransferase (EC 2.1.1.163). Genes: ubiE (COMA1_11510, A0A0S4LBB1)
  a 2-demethylmenaquinol + S-adenosyl-L-methionine = a menaquinol + S-adenosyl-L-homocysteine + H(+) [RHEA:42640]
